Pyridoxine 5'-phosphate biosynthesis in Nocardia aurantiaca

Class: Cofactor biosynthesis. Proteins placed by automatic annotation (unreviewed entries).

Sub-pathway: pyridoxine 5'-phosphate from D-erythrose 4-phosphate
Step 3 of 5: phosphoserine transaminase (EC 2.6.1.52). Genes: serC (GLP40_00910, A0A6I3KPV6)
  O-phospho-L-serine + 2-oxoglutarate = 3-phosphooxypyruvate + L-glutamate [RHEA:14329]
  4-(phosphooxy)-L-threonine + 2-oxoglutarate = (R)-3-hydroxy-2-oxo-4-phosphooxybutanoate + L-glutamate [RHEA:16573]
